Protein pupylation in Mycobacterium shottsii

Class: Protein modification. Proteins placed by automatic annotation (unreviewed entries).

Other members. Genes: pafA (MSHO_45370, A0A7I7LI83)
